# Cadherin signaling - Callorhinchus milii (elephant shark)
KEGG pathway cmk04519
Organism: Callorhinchus milii (elephant shark) (Eukaryotes > Animals > other Vertebrates > Cartilaginous fishes)
The steps and any description are KEGG's general ones. This genome's genes are matched to them by orthology.

## Interactions and regulation (reference wiring, genes placed by orthology)
* The complex of wasf1 + 103176836 [ABI2] + brk1 + nckap1 + cyfip1/cyfip2 activates arpc5b group (arpc5b, arpc5lb, arpc3, arpc1b, arpc2, 103191500 [ARPC4], 103180372 [ACTR3], 103181666 [ACTR2]).
* arpc5b group activates actg1/actb.
* wnt16 group (wnt16, wnt4, wnt1, wnt2, wnt5a, wnt5b, wnt6b, wnt7bb, wnt7aa, wnt8b, wnt10a, wnt10b, wnt11, wnt9b, 103182404 [WNT2], 103187749 [WNT3], 103190982 [WNT6], 121852223 [WNT7], 103183727 [WNT8], 103178866 [WNT11], 103172868 [WNT9]) activates the complex of lrp5/lrp6 + fzd10 group (fzd10, fzd8a, fzd4, 103180513 [FZD9_10], 103183861 [FZD2], 103176824 [FZD5_8], 103188514 [FZD3], 103176843 [FZD1_7], 103181223 [FZD1_7], 103184949 [FZD6]).
* The complex of lrp5/lrp6 + fzd10 group activates 103181449 [DVL]/103187995 [DVL].
* 103181449 [DVL]/103187995 [DVL] inhibits the complex of gsk3ba + axin1/axin2 + apc/apc2.
* cdh8 group (cdh8, cdh13, cdh15, cdh17, cdh23, 103179705 [CDH2], 103190848 [CDH4], 103188041 [CDH5], 103179649 [CDH7], 103188040 [CDH11], 103179927 [CDH12], 103188051 [CDH16], 103183954 [CDH18], 103179934 [CDH20], 103172959 [CDH22], 103175998 [CDH1]) dissociates from 103176257 [CTNND2] and ctnnb1.
* 103176257 [CTNND2] activates vav2/103174755 [VAV].
* 103176257 [CTNND2] inhibits rhoa/103182401 [RHOA].
* vav2/103174755 [VAV] activates cdc42 and rac1a group (rac1a, rac3a, 103191021 [RAC1], 103191023 [RAC1]).
* rhoa/103182401 [RHOA] activates rock1/rock2a.
* rock1/rock2a indirectly activates chuk.
* ctnnb1 indirectly activates ctnnb1.
* ctnnb1 dissociates from ctnna2/ctnna1/103181072 [CTNNA].
* ctnnb1 activates the complex of tcf7/tcf7l2/103182161 [LEF1] + crebbpb/103189241 [EP300].
* ctnna2/ctnna1/103181072 [CTNNA] inhibits chuk.
* gsk3ba inhibits ctnnb1 by phosphorylation.
* axin1/axin2 activates the complex of gsk3ba + apc/apc2 + csnk1a1.
* rac1a group activates wasf1.
* 103183795 [PPP1R1B] inhibits ppp1cc/ppp1cb.
* cdh8 group binds ctnnb1, 103190064 [JUP] and 103176257 [CTNND2].
* cdh8 group activates egfra/erbb2, 103190693 [FGFR1], met, kdr/103188224 [FLT4], igf1ra and pdgfra/103188232 [PDGFRB].
* 103176257 [CTNND2] activates arhgap35a.
* arhgap35a inhibits rhoa/103182401 [RHOA].
* 103190064 [JUP] binds ctnna2/ctnna1/103181072 [CTNNA].
* ctnna2/ctnna1/103181072 [CTNNA] binds limd1a/103188062 [AJUBA], actg1/actb and fmn1 group (fmn1, afdna, lima1a, tjp1a, vcla, 103175234 [ACTN1_4], 103190613 [ACTN1_4]).
* ctnna2/ctnna1/103181072 [CTNNA] activates the complex of wwc1 + nf2a/nf2b.
* limd1a/103188062 [AJUBA] indirectly activates the complex of 103175066 [TEAD]/103189718 [TEAD]/103190150 [TEAD] + yap1/wwtr1.
* limd1a/103188062 [AJUBA] inhibits the complex of lats1/lats2 + 103177678 [MOB1].
* The complex of lats1/lats2 + 103177678 [MOB1] inhibits the complex of 103175066 [TEAD]/103189718 [TEAD]/103190150 [TEAD] + yap1/wwtr1 by phosphorylation.
* fmn1 group binds actg1/actb.
* ctnnb1 binds ctnna2/ctnna1/103181072 [CTNNA].
* wwc1 activates the complex of lats1/lats2 + 103177678 [MOB1].
* nf2a/nf2b activates the complex of sav1 + stk3.
* The complex of sav1 + stk3 activates lats1/lats2 by phosphorylation.
* pcdh7b group (pcdh7b, pcdh11, pcdh20, 103172138 [PCDHD1], 103176881 [PCDHD1], 103179326 [PCDHD1]) inhibits ppp1cc/ppp1cb and ctnnb1.
* pcdh18a group (pcdh18a, pcdh19, 103172942 [PCDH12_17_18], 103184114 [PCDH12_17_18], 103184155 [PCDH12_17_18], 121850056 [PCDH12_17_18]) indirectly activates the complex of gsk3ba + apc/apc2 + csnk1a1.
* 103172942 [PCDH12_17_18] group (pcdh18a, 103172942 [PCDH12_17_18], 103184114 [PCDH12_17_18], 103184155 [PCDH12_17_18], 121850056 [PCDH12_17_18]) activates taok3a/taok1a.
* 103172942 [PCDH12_17_18] group binds 103179705 [CDH2]/103188040 [CDH11].
* taok3a/taok1a activates map2k6 by phosphorylation.
* map2k6 activates zgc:171775 group (zgc:171775, 103177012 [P38], 103177013 [P38], 103179134 [P38], 103179136 [P38]) by phosphorylation.
* zgc:171775 group activates the complex of 103179705 [CDH2] + 103172942 [PCDH12_17_18] group + taok3a/taok1a.
* egfra/erbb2 indirectly activates rras2 group (rras2, nras, 103180429 [MRAS], 103189080 [HRAS], 121852244 [HRAS], 103188873 [KRAS], 103190146 [KRAS], 121852185 [KRAS]).
* rras2 group activates raf1b.
* raf1b activates map2k1/103183530 [MAP2K2] by phosphorylation.
* map2k1/103183530 [MAP2K2] activates mapk1 by phosphorylation.
* 103172942 [PCDH12_17_18] group binds 103179705 [CDH2] and the complex of wasf1 + 103176836 [ABI2] + brk1 + nckap1 + cyfip1/cyfip2.
* The complex of wasf1 + 103176836 [ABI2] + brk1 + nckap1 + cyfip1/cyfip2 activates arpc5b group.
* actg1/actb indirectly activates 103179705 [CDH2] and gabra5 group (gabra5, gabra2a, gabra6b, gabra3, gabrb3, gabrb2a, gabrd, gabrg1, 103183710 [GABRR], 103186203 [GABRR], 103186204 [GABRR], 103178214 [GABRA], 103189396 [GABRA], 103178136 [GABRB], 103177225 [GABRG], 103189395 [GABRG]).
* pcdh18a group binds gabra5 group and the complex of wasf1 + 103176836 [ABI2] + brk1 + nckap1 + cyfip1/cyfip2.
* erbin inhibits shoc2/121851755 [SHOC2].
* shoc2/121851755 [SHOC2] activates rras2 group.
* pkp1a inhibits the complex of ywhae1 group (ywhae1, 103185650 [YWHAB_Q_Z], 103187123 [YWHAB_Q_Z], 103190535 [YWHAB_Q_Z], 103180696 [YWHAG_H], 103188669 [YWHAG_H]) + yap1/wwtr1.
* 103179890 [PKP2] indirectly activates yap1/wwtr1.
* pcdh15b binds cdh23.
* cdh23 binds ush1c/ush1ga.
* ush1c/ush1ga binds myo1b group (myo1b, myo1ha, myo1ea, myo1d, 103172273 [MYO1], 103180563 [MYO1], 103183479 [MYO1], 103190097 [MYO1]).
* cdh23 binds pcdh15b.
* pcdh15b binds the complex of 103179153 [LHFPL] + tmie + tmc5 group (tmc5, tmc1, 103175530 [TMC], 103187557 [TMC]) + cib2.
* wnt16 group activates the complex of lrp5/lrp6 + fzd10 group.
* The complex of lrp5/lrp6 + fzd10 group indirectly activates ctnnb1.
* ctnnb1 activates the complex of tcf7/tcf7l2/103182161 [LEF1] + crebbpb/103189241 [EP300].
* The complex of 103179732 [DSG2] + 103179651 [DSC2] binds the complex of pkp1a/103186016 [PKP3]/103179890 [PKP2] + dspa + 103190064 [JUP].
* The complex of 103179732 [DSG2] + 103179651 [DSC2] indirectly activates gja1b and 103180294 [SCN3B] group (103180294 [SCN3B], 103171748 [SCN2B], 103171774 [SCN4B], 103188289 [SCN5A]).
* The complex of pkp1a/103186016 [PKP3]/103179890 [PKP2] + dspa + 103190064 [JUP] binds keratin group (keratin, krt18a.1, gfap, si:ch211-243g18.2, 103187541 [KRT1], 103187542 [KRT1], 103187594 [KRT1], 103189122 [KRT1], 103190229 [KRT2], 103190235 [KRT2], 103190798 [KRT2], 103190799 [KRT2], 103172839 [DES], zgc:172323, 103177417 [VIM], 103181575 [VIM], 103181576 [VIM], 103186320 [VIM]).
* 103190064 [JUP] inhibits ctnnb1.
* dchs2/103188606 [DCHS1_2] binds 103182160 [FAT4]/103183281 [FAT4]/103184166 [FAT4].
* 103182160 [FAT4]/103183281 [FAT4]/103184166 [FAT4] binds amotl1/amotl2a, the complex of 103177699 [MPDZ] + pals1a and 103184181 [RERE].
* celsr3/celsr2/celsr1a binds the complex of celsr3/celsr2/celsr1a + 103177446 [VANGL].
* fat1a/103184135 [FAT1_3]/103184290 [FAT1_3] binds 103184181 [RERE], nckap1 group (nckap1, cyfip1, cyfip2, brk1, wasf1, 103176836 [ABI2]) and enah/103175330 [EVL].
* 103177446 [VANGL] activates prickle1b/prickle2b/103182475 [PRICKLE].
* wnt5a group (wnt5a, wnt5b, wnt11, 103178866 [WNT11]) activates the complex of celsr3/celsr2/celsr1a + fzd10 group.
* The complex of celsr3/celsr2/celsr1a + fzd10 group activates the complex of 103181449 [DVL]/103187995 [DVL] + ankrd6b.
* The complex of 103181449 [DVL]/103187995 [DVL] + ankrd6b activates daam1a/daam2.
* The complex of 103181449 [DVL]/103187995 [DVL] + ankrd6b indirectly activates rac1a group.
* daam1a/daam2 dissociates from rhoa/103182401 [RHOA].
* rhoa/103182401 [RHOA] indirectly activates mapk10/103183732 [JNK]/103185857 [JNK].
* rac1a group indirectly activates mapk10/103183732 [JNK]/103185857 [JNK].

## Genes
* wnt2 (103179360): protein Wnt-2 [K00182]
* 103182404: protein Wnt-2b-A [K00182]
* 103187749: proto-oncogene Wnt-3 [K00312]
* wnt4 (103181434): protein Wnt-4a [K00408]
* wnt5a (103176770): protein Wnt-5a [K00444]
* wnt5b (103181804): protein Wnt-5b isoform X1 [K00444]
* wnt6b (103188488): protein Wnt-6 [K00445]
* 103190982: protein Wnt-6-like [K00445]
* wnt7bb (103179433): protein Wnt-7b isoform X1 [K00572]
* wnt7aa (103185034): wingless-type MMTV integration site family, member 7Aa [K00572]
* 121852223: LOW QUALITY PROTEIN: protein Wnt-7b-like [K00572]
* wnt8b (103182768): protein Wnt-8b [K00714]
* 103183727: protein Wnt-8 [K00714]
* 103172868: LOW QUALITY PROTEIN: protein Wnt-9a-like [K01064]
* wnt9b (103187750): protein Wnt-9b [K01064]
* wnt10a (103190528): protein Wnt-10a [K01357]
* wnt10b (103190983): protein Wnt-10b [K01357]
* 103178866: protein Wnt-11b [K01384]
* wnt11 (103190568): protein Wnt-11 [K01384]
* wnt16 (103186123): protein Wnt-16 [K01558]
* apc (103181147): LOW QUALITY PROTEIN: adenomatous polyposis coli protein [K02085]
* apc2 (103182088): LOW QUALITY PROTEIN: adenomatous polyposis coli protein 2 [K02085]
* ctnnb1 (103183916): catenin beta-1 [K02105]
* axin1 (103188268): axin-1 isoform X1 [K02157]
* 103183861: frizzled-2 [K02235]
* 103188514: LOW QUALITY PROTEIN: frizzled-3 [K02329]
* 103181449: segment polarity protein dishevelled homolog DVL-1 [K02353]
* 103187995: segment polarity protein dishevelled homolog DVL-3 [K02353]
* fzd4 (103184383): frizzled-4 [K02354]
* 103176824: frizzled-5 [K02375]
* fzd8a (103178640): frizzled-8a isoform X1 [K02375]
* 103184949: LOW QUALITY PROTEIN: frizzled-6 [K02376]
* 103176843: frizzled-7-A [K02432]
* 103181223: frizzled-1 [K02432]
* 103177625: nuclear factor NF-kappa-B p105 subunit [K02580]
* tcf7 (103183678): transcription factor 7 isoform X1 [K02620]
* 103189080: GTPase HRas [K02833]
* 121852244: GTPase HRas-like [K02833]
* 103180513: frizzled-9 [K02842]
* fzd10 (103184280): LOW QUALITY PROTEIN: frizzled-10 [K02842]
* lrp5 (103174935): low-density lipoprotein receptor-related protein 5 [K03068]
* lrp6 (103179330): low-density lipoprotein receptor-related protein 6 isoform X1 [K03068]
* gsk3ba (103180204): glycogen synthase kinase-3 beta isoform X1 [K03083; EC 2.7.11.26]
* wnt1 (103189269): protein Wnt-1 [K03209]
* egfra (103181270): epidermal growth factor receptor isoform X1 [K04361; EC 2.7.10.1]
* 103190693: LOW QUALITY PROTEIN: fibroblast growth factor receptor 1 [K04362; EC 2.7.10.1]
* pdgfra (103178167): LOW QUALITY PROTEIN: platelet-derived growth factor receptor alpha [K04363; EC 2.7.10.1]
* raf1b (103185022): RAF proto-oncogene serine/threonine-protein kinase [K04366; EC 2.7.11.1]
* map2k1 (103186399): dual specificity mitogen-activated protein kinase kinase 1 [K04368; EC 2.7.12.2]
* 103183530: dual specificity mitogen-activated protein kinase kinase 2 [K04369; EC 2.7.12.2]
* mapk1 (103188576): mitogen-activated protein kinase 1 [K04371; EC 2.7.11.24]
* axin2 (103175739): axin-2 isoform X1 [K04385]
* rac1a (103178707): ras-related C3 botulinum toxin substrate 1 [K04392]
* 103191021: ras-related C3 botulinum toxin substrate 1 isoform X1 [K04392]
* 103191023: ras-related C3 botulinum toxin substrate 1 [K04392]
* cdc42 (103181348): cell division control protein 42 homolog isoform X1 [K04393]
* stk3 (103179698): serine/threonine-protein kinase 3 isoform X1 [K04412]
* taok3a (103182170): serine/threonine-protein kinase TAO3 isoform X1 [K04429; EC 2.7.11.1]
* taok1a (103183335): serine/threonine-protein kinase TAO1 [K04429; EC 2.7.11.1]
* map2k6 (103185143): dual specificity mitogen-activated protein kinase kinase 3 isoform X1 [K04432; EC 2.7.12.2]
* mapk10 (103180867): mitogen-activated protein kinase 10 isoform X1 [K04440; EC 2.7.11.24]
* 103183732: mitogen-activated protein kinase 9 isoform X1 [K04440; EC 2.7.11.24]
* 103185857: mitogen-activated protein kinase 8 isoform X2 [K04440; EC 2.7.11.24]
* zgc:171775 (103176608): STKc_p38 domain-containing protein isoform X1 [K04441; EC 2.7.11.24]
* 103177012: mitogen-activated protein kinase 11 [K04441; EC 2.7.11.24]
* 103177013: mitogen-activated protein kinase 12 [K04441; EC 2.7.11.24]
* 103179134: mitogen-activated protein kinase 14 isoform X2 [K04441; EC 2.7.11.24]
* 103179136: mitogen-activated protein kinase 13 [K04441; EC 2.7.11.24]
* chuk (103181859): inhibitor of nuclear factor kappa-B kinase subunit alpha [K04467; EC 2.7.11.10]
* tcf7l2 (103186546): transcription factor 7-like 2 isoform X1 [K04491]
* 103182161: lymphoid enhancer-binding factor 1 [K04492]
* crebbpb (103178725): CREB binding protein b isoform X1 [K04498; EC 2.3.1.48]
* 103189241: histone acetyltransferase p300 isoform X1 [K04498; EC 2.3.1.48]
* 103178476: presenilin-1 isoform X1 [K04505; EC 3.4.23.-]
* 103191072: LOW QUALITY PROTEIN: presenilin-1-like [K04505; EC 3.4.23.-]
* 103177446: vang-like protein 1 [K04510]
* prickle1b (103179386): LOW QUALITY PROTEIN: prickle-like protein 1b [K04511]
* prickle2b (103179774): prickle-like protein 2b isoform X1 [K04511]
* 103182475: prickle planar cell polarity protein 3 isoform X2 [K04511]
* daam1a (103178516): LOW QUALITY PROTEIN: disheveled-associated activator of morphogenesis 1 [K04512]
* daam2 (103190354): disheveled-associated activator of morphogenesis 2-like [K04512]
* rhoa (103176633): transforming protein RhoA [K04513]
* 103182401: rho-related GTP-binding protein RhoA-D [K04513]
* rock1 (103183447): rho-associated protein kinase 1 [K04514; EC 2.7.11.39]
* psen2 (103178605): presenilin 2 [K04522; EC 3.4.23.-]
* celsr1a (103188288): cadherin EGF LAG seven-pass G-type receptor 1 [K04600]
* celsr2 (103179175): cadherin EGF LAG seven-pass G-type receptor 2 [K04601]
* celsr3 (103176600): LOW QUALITY PROTEIN: cadherin EGF LAG seven-pass G-type receptor 3 [K04602]
* 103188289: sodium channel protein type 4 subunit alpha B-like [K04838]
* 103171748: sodium channel subunit beta-2 isoform X1 [K04846]
* 103180294: sodium channel subunit beta-3 isoform X1 [K04847]
* 103171774: sodium channel subunit beta-4 [K04848]
* erbb2 (103183785): receptor tyrosine-protein kinase erbB-2 isoform X1 [K05083; EC 2.7.10.1]
* igf1ra (103188389): insulin-like growth factor 1a receptor [K05087; EC 2.7.10.1]
* 103188232: platelet-derived growth factor receptor beta [K05089; EC 2.7.10.1]
* 103188224: LOW QUALITY PROTEIN: vascular endothelial growth factor receptor 3 [K05097; EC 2.7.10.1]
* kdr (103178168): vascular endothelial growth factor receptor 2 [K05098; EC 2.7.10.1]
* met (103179355): hepatocyte growth factor receptor [K05099; EC 2.7.10.1]
* ryk (103189470): tyrosine-protein kinase RYK isoform X1 [K05128; EC 2.7.10.1]
* gabra5 (103177123): gamma-aminobutyric acid receptor subunit alpha-5 isoform X1 [K05175]
* gabra2a (103178134): gamma-aminobutyric acid receptor subunit alpha-2 isoform X1 [K05175]
* 103178214: gamma-aminobutyric acid receptor subunit alpha-4 [K05175]
* 103189396: gamma-aminobutyric acid receptor subunit alpha-1 [K05175]
* gabra6b (103189398): gamma-aminobutyric acid receptor subunit alpha-6 isoform X1 [K05175]
* gabra3 (103190792): gamma-aminobutyric acid receptor subunit alpha-3 isoform X1 [K05175]
* gabrb3 (103177124): gamma-aminobutyric acid receptor subunit beta-3 [K05181]
* 103178136: gamma-aminobutyric acid receptor subunit beta-1 isoform X1 [K05181]
* gabrb2a (103183738): gamma-aminobutyric acid receptor subunit beta-2 isoform X1 [K05181]
* gabrd (103187672): gamma-aminobutyric acid receptor subunit delta isoform X1 [K05184]
* 103177225: gamma-aminobutyric acid receptor subunit gamma-3 isoform X1 [K05186]
* gabrg1 (103178213): gamma-aminobutyric acid receptor subunit gamma-1 [K05186]
* 103189395: gamma-aminobutyric acid receptor subunit gamma-2 isoform X1 [K05186]
* 103183710: gamma-aminobutyric acid receptor subunit rho-3 [K05190]
* 103186203: gamma-aminobutyric acid receptor subunit rho-1 [K05190]
* 103186204: gamma-aminobutyric acid receptor subunit rho-2 isoform X2 [K05190]
* 103184181: arginine-glutamic acid dipeptide repeats protein [K05628]
* 103175998: B-cadherin [K05689]
* 103181072: catenin alpha [K05691]
* ctnna2 (103181503): catenin alpha [K05691]
* ctnna1 (103186482): catenin alpha [K05691]
* actg1 (103175484): actin, cytoplasmic 2 [K05692]
* actb (103186865): actin, cytoplasmic 1 [K05692]
* 103175234: alpha-actinin-1 isoform X1 [K05699]
* 103190613: LOW QUALITY PROTEIN: alpha-actinin-1 [K05699]
* vcla (103181903): vinculin a isoform X3 [K05700]
* tjp1a (103188819): tight junction protein 1 [K05701]
* afdna (103179304): afadin [K05702]
* ptk2aa (103181063): protein tyrosine kinase 2aa isoform X3 [K05725; EC 2.7.10.2]
* 103174755: guanine nucleotide exchange factor VAV [K05730]
* vav2 (103182968): guanine nucleotide exchange factor VAV2 isoform X1 [K05730]
* arhgap35a (103190406): rho GTPase-activating protein 35 [K05732]
* enah (103181606): enabled [K05746]
* cyfip1 (103177118): cytoplasmic FMR1 interacting protein [K05749]
* cyfip2 (103188216): cytoplasmic FMR1 interacting protein [K05749]
* nckap1 (103176513): NCK-associated protein 1 [K05750]
* 103176836: abl interactor 2 [K05751]
* brk1 (103176638): chromosome 3 open reading frame 10 [K05752]
* wasf1 (103178246): WAS protein family, member 1 [K05753]
* arpc5b (103179985): actin related protein 2/3 complex, subunit 5 [K05754]
* arpc5lb (103189203): actin related protein 2/3 complex, subunit 5 [K05754]
* 103191500: actin related protein 2/3 complex, subunit 4 [K05755]
* arpc3 (103184316): actin related protein 2/3 complex, subunit 3 [K05756]
* arpc1b (103186877): actin-related protein 2/3 complex subunit 1B [K05757]
* arpc2 (103172191): actin related protein 2/3 complex, subunit 2 [K05758]
* pals1a (103175215): MAGUK p55 subfamily member 5 [K06091]
* 103177699: multiple PDZ domain protein [K06095]
* amotl1 (103184162): angiomotin like [K06104]
* amotl2a (103189716): angiomotin like [K06104]
* 103181020: gamma-secretase subunit APH-1 [K06172]
* aph1b (103187974): gamma-secretase subunit APH-1 [K06172]
* ppp1cc (103184322): serine/threonine-protein phosphatase PP1-gamma catalytic subunit A [K06269; EC 3.1.3.16]
* ppp1cb (103189617): serine/threonine-protein phosphatase PP1-beta catalytic subunit [K06269; EC 3.1.3.16]
* 103188041: cadherin-5 [K06533]
* ywhae1 (103180570): tyrosine 3-monooxygenase/tryptophan 5-monooxygenase activation protein, epsilon polypeptide 1 isoform X1 [K06630]
* 103177678: MOB kinase activator 1B [K06685]
* si:ch1073-396h14.1 (103183500): disintegrin and metalloproteinase domain-containing protein 10 [K06704; EC 3.4.24.81]
* adam10a (103189371): disintegrin and metalloproteinase domain-containing protein 10 [K06704; EC 3.4.24.81]
* 103179705: cadherin-2 isoform X2 [K06736]
* 103190848: cadherin-4 isoform X1 [K06797]
* 103179649: cadherin 7, type 2 [K06799]
* cdh8 (103189156): cadherin 8, type 2 [K06800]
* 103188040: cadherin 11, type 2, OB-cadherin [K06803]
* 103179927: cadherin 12, type 2, N-cadherin 2 [K06804]
* 103183954: cadherin 18, type 2 [K06805]
* 103179934: cadherin 20, type 2 [K06807]
* cdh13 (103175950): cadherin 13, H-cadherin [K06808]
* cdh15 (103188086): cadherin-15 [K06809]
* 103188051: cadherin 16, KSP-cadherin [K06810]
* cdh17 (103175142): cadherin 17, LI cadherin [K06811]
* 103172959: cadherin 22 [K06812]
* cdh23 (103182670): cadherin 23 [K06813]
* gja1b (103182599): gap junction alpha-1 protein [K07372]
* 103179732: cadherin-2B [K07597]
* 103179651: desmocollin-3 [K07601]
* si:ch211-243g18.2 (103184671): LOW QUALITY PROTEIN: keratin, type I cytoskeletal 18 [K07604]
* 103187541: keratin, type I cytoskeletal 50 kDa [K07604]
* 103187542: keratin, type I cytoskeletal 18 isoform X1 [K07604]
* 103187594: keratin, type I cytoskeletal 18 [K07604]
* keratin (103189121): keratin, type I cytoskeletal 19 [K07604]
* 103189122: keratin, type I cytoskeletal 19-like [K07604]
* krt18a.1 (103190228): keratin, type I cytoskeletal 18 [K07604]
* 103190229: keratin, type II cytoskeletal 8 [K07605]
* 103190235: intermediate filament protein ON3-like [K07605]
* 103190798: keratin, type II cytoskeletal 8 [K07605]
* 103190799: keratin, type II cytoskeletal 8 [K07605]
* gfap (103173914): glial fibrillary acidic protein isoform X1 [K07606]
* 103177417: low molecular weight neuronal intermediate filament-like [K07606]
* 103181575: vimentin-like [K07606]
* 103181576: type III intermediate filament-like [K07606]
* 103186320: vimentin [K07606]
* 103172839: desmin [K07610]
* zgc:172323 (103178301): desmin [K07610]
* 103188873: GTPase KRas [K07827]
* 103190146: GTPase KRas [K07827]
* 121852185: GTPase KRas [K07827]
* nras (103189723): GTPase NRas [K07828]
* rras2 (103174912): ras-related protein R-Ras2 [K07830]
* 103180429: Ras-related protein M-Ras [K07831]
* rac3a (103175476): ras-related C3 botulinum toxin substrate 3 [K07861]
* lats1 (103179277): serine/threonine-protein kinase LATS1 isoform X1 [K08791; EC 2.7.11.1]
* lats2 (103183280): serine/threonine-protein kinase LATS2 isoform X1 [K08791; EC 2.7.11.1]
* csnk1a1 (103186939): casein kinase I isoform X1 [K08957; EC 2.7.11.1]
* 103175066: LOW QUALITY PROTEIN: transcriptional enhancer factor TEF-1 [K09448]
* 103189718: transcriptional enhancer factor TEF-5 isoform X2 [K09448]
* 103190150: transcriptional enhancer factor TEF-1 isoform X1 [K09448]
* 103190064: LOW QUALITY PROTEIN: junction plakoglobin [K10056]
* 103172273: unconventional myosin-Ib isoform X1 [K10356]
* myo1b (103176543): unconventional myosin-Ib isoform X1 [K10356]
* 103180563: unconventional myosin-Ic [K10356]
* 103183479: unconventional myosin-If [K10356]
* myo1ha (103184022): LOW QUALITY PROTEIN: unconventional myosin-Ih [K10356]
* myo1ea (103187051): LOW QUALITY PROTEIN: unconventional myosin-Ie [K10356]
* myo1d (103187727): unconventional myosin-Id [K10356]
* 103190097: unconventional myosin-Ig [K10356]
* fmn1 (103175374): formin 1 [K10367]
* dspa (103185081): desmoplakin isoform X1 [K10381]
* pkp1a (103179099): plakophilin 1 [K10387]
* 103179890: plakophilin 2 [K12642]
* erbin (103177785): erbb2-interacting protein [K12796]
* 103183795: protein phosphatase 1 regulatory subunit 1B isoform X1 [K15494]
* 103185650: 14-3-3 protein beta/alpha-A [K16197]
* 103187123: 14-3-3 protein theta [K16197]
* 103190535: LOW QUALITY PROTEIN: 14-3-3 protein zeta [K16197]
* 103180696: 14-3-3 protein gamma-B [K16198]
* 103188669: LOW QUALITY PROTEIN: 14-3-3 protein eta [K16198]
* 103172138: protocadherin-1-like isoform X1 [K16498]
* pcdh7b (103175842): protocadherin-7b isoform X1 [K16498]
* 103176881: protocadherin-9 isoform X1 [K16498]
* pcdh11 (103177618): protocadherin-11 X-linked [K16498]
* pcdh20 (103178612): protocadherin-20 [K16498]
* 103179326: protocadherin-20-like [K16498]
* 103172942: protocadherin-10-like [K16499]
* pcdh18a (103181306): protocadherin-18a [K16499]
* 103184114: protocadherin-10-like [K16499]
* 103184155: LOW QUALITY PROTEIN: protocadherin alpha-C2-like [K16499]
* 121850056: protocadherin-10-like [K16499]
* pcdh15b (103182631): protocadherin-15 [K16500]
* fat1a (103178197): LOW QUALITY PROTEIN: protocadherin Fat 1a [K16506]
* 103184135: LOW QUALITY PROTEIN: protocadherin Fat 1 [K16506]
* 103184290: LOW QUALITY PROTEIN: protocadherin Fat 3 [K16506]
* 103188606: protocadherin-16/23 [K16507]
* dchs2 (103189388): protocadherin-16/23 [K16507]
* 103182160: LOW QUALITY PROTEIN: protocadherin Fat 4 [K16669]
* 103183281: protocadherin Fat 4 [K16669]
* 103184166: protein dachsous-like [K16669]
* limd1a (103183927): LIM domain-containing protein [K16682]
* 103188062: LIM domain-containing protein [K16682]
* nf2a (103184359): merlin [K16684]
* nf2b (103188450): merlin [K16684]
* wwc1 (103184146): protein KIBRA [K16685]
* sav1 (103175267): scaffold protein salvador [K16686]
* yap1 (103177586): transcriptional coactivator YAP1 [K16687]
* wwtr1 (103184440): transcriptional coactivator YAP1 [K16687]
* 103181666: actin-related protein 2-B isoform X1 [K17260]
* rock2a (103180944): rho-associated protein kinase 2 isoform X1 [K17388; EC 2.7.11.39]
* 103180372: actin-related protein 3 [K18584]
* shoc2 (103185218): leucine-rich repeat protein SHOC2 [K19613]
* 121851755: leucine-rich repeat protein SHOC2 [K19613]
* ankrd6b (103185156): ankyrin repeat domain-containing protein 6 [K21435]
* ush1c (103174889): harmonin [K21877]
* ush1ga (103175630): Usher syndrome type-1G protein [K21878]
* 103175530: transmembrane channel-like protein 6 [K21988]
* tmc5 (103178806): transmembrane channel-like protein 5 isoform X2 [K21988]
* tmc1 (103182364): transmembrane channel-like protein 1 isoform X1 [K21988]
* 103187557: transmembrane channel-like protein 3 [K21988]
* lima1a (103190304): LIM domain and actin-binding protein 1 [K23026]
* 103175330: Ena/VASP-like protein [K23487]
* 103176257: catenin delta-2 isoform X1 [K23491]
* cib2 (103188090): calcium and integrin-binding protein 2 [K23837]
* 103179153: LHFPL tetraspan subfamily member 3 protein-like [K23893]
* tmie (103174095): transmembrane inner ear expressed protein [K23907]
* pcdh19 (103177615): protocadherin-19, delta 2 [K28837]
* 103186016: plakophilin 3 [K28841]
